Gut microbiome atlas model msp_1601: Fatty acid biosynthesis
Organism: unclassified Clostridium (metagenomic species pangenome msp_1601)
25 reactions.
The model file names no subsystems; reactions are grouped by the subsystem or pathway that their identifiers have in BiGG, VMH, KEGG or MetaCyc, so a group may be only a fragment of its pathway.

1. Acetyl-CoA:carbon-dioxide ligase (ADP-forming), EC 6.4.1.2
   ATP + Acetyl-CoA + H2CO3 <-> ADP + Phosphate + H+ + Malonyl-CoA  (cytosol)

2. malonyl-ACP:[acyl-carrier-protein] transferase, EC 2.3.1.0, 2.3.1.39, 2.3.1.85, 2.3.1.86
   Malonyl-CoA + ACP <-> CoA + Malonyl-acyl-carrierprotein-  (cytosol)

3. Octanoyl-[acyl-carrier protein]:malonyl-[acyl-carrier-protein], EC 2.3.1.41, 2.3.1.85, 2.3.1.86, 2.3.1.179, 2.3.1.180
   H+ + Octanoyl-ACP + Malonyl-acyl-carrierprotein- -> CO2 + 3-oxodecanoyl-acp + ACP  (cytosol)

4. (3R)-3-Hydroxydecanoyl-[acyl-carrier-protein]:NADP+ oxidoreductase, EC 1.1.1.100, 2.3.1.85, 2.3.1.86
   NADPH + H+ + 3-oxodecanoyl-acp -> NADP + (R)-3-Hydroxydecanoyl-[acyl-carrier protein]  (cytosol)

5. Tetradecanoyl-[acyl-carrier protein]:malonyl-[acyl-carrier-protein], EC 2.3.1.41, 2.3.1.85, 2.3.1.86, 2.3.1.179, 2.3.1.180
   H+ + Myristoyl-ACP + Malonyl-acyl-carrierprotein- -> CO2 + 3-oxohexadecanoyl-acp + ACP  (cytosol)

6. (3R)-3-Hydroxypalmitoyl-[acyl-carrier-protein]:NADP+ oxidoreductase, EC 1.1.1.100, 2.3.1.85, 2.3.1.86
   NADPH + H+ + 3-oxohexadecanoyl-acp -> NADP + R-3-hydroxypalmitoyl-acyl-carrierprotein-  (cytosol)

7. dodecanoyl-[acyl-carrier-protein]:malonyl-[acyl-carrier-protein], EC 2.3.1.41, 2.3.1.85, 2.3.1.86, 2.3.1.179, 2.3.1.180
   H+ + Dodecanoyl-ACP + Malonyl-acyl-carrierprotein- -> CO2 + 3-oxotetradecanoyl-acp + ACP  (cytosol)

8. (3R)-3-Hydroxytetradecanoyl-[acyl-carrier-protein]:NADP+, EC 1.1.1.100, 2.3.1.85, 2.3.1.86
   NADPH + H+ + 3-oxotetradecanoyl-acp -> NADP + HMA  (cytosol)

9. butyryl-[acyl-carrier protein]:malonyl-[acyl-carrier-protein], EC 2.3.1.41, 2.3.1.85, 2.3.1.86, 2.3.1.179, 2.3.1.180
   H+ + Butyryl-ACP + Malonyl-acyl-carrierprotein- -> CO2 + 3-Oxohexanoyl-[acp] + ACP  (cytosol)

10. (3R)-3-Hydroxyhexanoyl-[acyl-carrier-protein]:NADP+ oxidoreductase, EC 1.1.1.100, 2.3.1.85, 2.3.1.86
   NADPH + H+ + 3-Oxohexanoyl-[acp] -> NADP + D-3-Hydroxyhexanoyl-[acp]  (cytosol)

11. Acyl-[acyl-carrier-protein]:malonyl-[acyl-carrier-protein], EC 2.3.1.41, 2.3.1.85, 2.3.1.86, 2.3.1.179, 2.3.1.180
   H+ + Malonyl-acyl-carrierprotein- + Acetyl-ACP -> CO2 + Acetoacetyl-ACP + ACP  (cytosol)

12. (3R)-3-Hydroxybutanoyl-[acyl-carrier protein]:NADP+ oxidoreductase, EC 1.1.1.100, 2.3.1.85, 2.3.1.86
   NADP + (R)-3-Hydroxybutanoyl-[acyl-carrier protein] <-> NADPH + H+ + Acetoacetyl-ACP  (cytosol)

13. Decanoyl-[acyl-carrier protein]:malonyl-[acyl-carrier-protein], EC 2.3.1.41, 2.3.1.85, 2.3.1.86, 2.3.1.179, 2.3.1.180
   H+ + Decanoyl-ACP + Malonyl-acyl-carrierprotein- -> CO2 + 3-oxododecanoyl-acp + ACP  (cytosol)

14. (3R)-3-Hydroxydodecanoyl-[acyl-carrier-protein]:NADP+ oxidoreductase, EC 1.1.1.100, 2.3.1.85, 2.3.1.86
   NADPH + H+ + 3-oxododecanoyl-acp -> NADP + D-3-Hydroxydodecanoyl-[acp]  (cytosol)

15. hexanoyl-[acyl-carrier protein]:malonyl-[acyl-carrier-protein], EC 2.3.1.41, 2.3.1.85, 2.3.1.86, 2.3.1.179, 2.3.1.180
   H+ + Hexanoyl-ACP + Malonyl-acyl-carrierprotein- -> CO2 + 3-oxooctanoyl-acp + ACP  (cytosol)

16. (3R)-3-Hydroxyoctanoyl-[acyl-carrier-protein]:NADP+ oxidoreductase, EC 1.1.1.100, 2.3.1.85, 2.3.1.86
   NADPH + H+ + 3-oxooctanoyl-acp -> NADP + (R)-3-Hydroxyoctanoyl-[acyl-carrier protein]  (cytosol)

17. Butyryl-[acyl-carrier protein]:malonyl-CoA, EC 1.3.1.9, 2.3.1.86
   NADH + H+ + But-2-enoyl-[acyl-carrier protein] -> NAD + Butyryl-ACP  (cytosol)

18. Tetradecanoyl-[acyl-carrier protein]:malonyl-CoA, EC 1.3.1.9, 2.3.1.86
   NADH + H+ + (2E)-Tetradecenoyl-[acp] -> NAD + Myristoyl-ACP  (cytosol)

19. Dodecanoyl-[acyl-carrier protein]:malonyl-CoA, EC 1.3.1.9, 2.3.1.86
   NADH + H+ + (2E)-Dodecenoyl-[acp] -> NAD + Dodecanoyl-ACP  (cytosol)

20. Octanoyl-[acyl-carrier protein]:malonyl-CoA, EC 1.3.1.9, 2.3.1.86
   NADH + H+ + (2E)-Octenoyl-[acp] -> NAD + Octanoyl-ACP  (cytosol)

21. Hexanoyl-[acyl-carrier protein]:malonyl-CoA, EC 1.3.1.9, 2.3.1.86
   NADH + H+ + (2E)-Hexenoyl-[acp] -> NAD + Hexanoyl-ACP  (cytosol)

22. Decanoyl-[acyl-carrier protein]:malonyl-CoA, EC 1.3.1.9, 2.3.1.86
   NADH + H+ + (2E)-Decenoyl-[acp] -> NAD + Decanoyl-ACP  (cytosol)

23. Hexadecanoyl-[acyl-carrier protein]:malonyl-CoA, EC 1.3.1.9, 2.3.1.86
   NADH + H+ + (2E)-Hexadecenoyl-[acp] -> NAD + hexadecanoyl-acp  (cytosol)

24. 3oxoacyl-acp reductase (c18:0), EC 1.1.1.100
   NADPH + H+ + 3-Oxostearoyl-[acp] -> NADP + 3-Hydroxystearoyl-[acp]  (cytosol)

25. rxn07579, EC 1.3.1.-
   NADH + H+ + (2E)-Octadecenoyl-[acp] -> NAD + Stearoyl-[acyl-carrier protein]  (cytosol)